Pyrimidine metabolism - Crocosphaera subtropica
KEGG pathway cyt00240
Organism: Crocosphaera subtropica (Prokaryotes > Bacteria > Cyanobacteriota > Crocosphaera)
The steps and any description are KEGG's general ones. This genome's genes are matched to them by orthology.
Class: Metabolism > Nucleotide metabolism

Pyrimidine deoxyribonucleotide biosynthesis, UDP => dTTP (module M00938, complete in this genome):
1) UDP => dUDP. dUDP + Thioredoxin disulfide + H2O <=> Thioredoxin + UDP (R02018, EC 1.17.4.1). Catalysed by ribonucleoside-diphosphate reductase alpha chain: nrdA (cce_1354); ribonucleoside-diphosphate reductase beta chain: nrdB1 (cce_1640), nrdB2 (cce_4877).
2) dUDP <=> dUTP. ATP + dUDP <=> ADP + dUTP (R02331, EC 2.7.4.6). Catalysed by nucleoside-diphosphate kinase: ndk (cce_0688).
3) dUTP => dUMP. dUTP + H2O <=> dUMP + Diphosphate (R02100, EC 3.6.1.23). Catalysed by dUTP diphosphatase: cce_0384.
4) dUMP => dTMP. dUMP + 5,10-Methylenetetrahydrofolate <=> Dihydrofolate + dTMP (R02101, EC 2.1.1.45). Catalysed by thymidylate synthase: cce_0382.
5) dTMP => dTDP. ATP + dTMP <=> ADP + dTDP (R02094, EC 2.7.4.9). Catalysed by dTMP kinase: tmk (cce_1174).
6) dTDP <=> dTTP. ATP + dTDP <=> ADP + dTTP (R02093, EC 2.7.4.6). Catalysed by nucleoside-diphosphate kinase: ndk.

Pyrimidine ribonucleotide biosynthesis, UMP => UDP/UTP,CDP/CTP (module M00052, complete in this genome):
1) UMP <=> UDP. ATP + UMP <=> ADP + UDP (R00158, EC 2.7.4.22). Catalysed by uridylate kinase: pyrH (cce_3591).
2) UDP <=> UTP. ATP + UDP <=> ADP + UTP (R00156, EC 2.7.4.6). Catalysed by nucleoside-diphosphate kinase: ndk.
3) UTP => CTP. ATP + UTP + Ammonia <=> ADP + Orthophosphate + CTP (R00571, EC 6.3.4.2). Catalysed by CTP synthase: pyrG (cce_2923). Alternatively: ATP + UTP + L-Glutamine + H2O <=> ADP + Orthophosphate + CTP + L-Glutamate (R00573, EC 6.3.4.2). Catalysed by CTP synthase: pyrG.
4) CTP <=> CDP. ATP + CDP <=> ADP + CTP (R00570, EC 2.7.4.6). Catalysed by nucleoside-diphosphate kinase: ndk.

Deoxyribonucleotide biosynthesis, ADP/GDP/CDP/UDP => dATP/dGTP/dCTP/dUTP (module M00053, complete in this genome):
1) ADP => dADP. dADP + Thioredoxin disulfide + H2O <=> Thioredoxin + ADP (R02017, EC 1.17.4.1). Catalysed by ribonucleoside-diphosphate reductase alpha chain: nrdA; ribonucleoside-diphosphate reductase beta chain: nrdB1, nrdB2.
2) dADP => dATP. ATP + dADP <=> ADP + dATP (R01137, EC 2.7.4.6). Catalysed by nucleoside-diphosphate kinase: ndk.
3) New starting compound: GDP => dGDP. dGDP + Thioredoxin disulfide + H2O <=> GDP + Thioredoxin (R02019, EC 1.17.4.1). Catalysed by ribonucleoside-diphosphate reductase alpha chain: nrdA; ribonucleoside-diphosphate reductase beta chain: nrdB1, nrdB2.
4) dGDP => dGTP. ATP + dGDP <=> ADP + dGTP (R01857, EC 2.7.4.6). Catalysed by nucleoside-diphosphate kinase: ndk.
5) New starting compound: CDP => dCDP. dCDP + Thioredoxin disulfide + H2O <=> Thioredoxin + CDP (R02024, EC 1.17.4.1). Catalysed by ribonucleoside-diphosphate reductase alpha chain: nrdA; ribonucleoside-diphosphate reductase beta chain: nrdB1, nrdB2.
6) dCDP <=> dCTP. ATP + dCDP <=> ADP + dCTP (R02326, EC 2.7.4.6). Catalysed by nucleoside-diphosphate kinase: ndk.
7) New starting compound: UDP => dUDP. Reaction R02018 (nrdA, nrdB1, nrdB2), as in step 1 of module M00938.
8) dUDP <=> dUTP. Reaction R02331 (ndk), as in step 2 of module M00938.

De novo pyrimidine biosynthesis, glutamine (+ PRPP) => UMP (module M00051, partly present):
1) L-Glutamine => Carbamoyl phosphate. 2 ATP + L-Glutamine + HCO3- + H2O <=> 2 ADP + Orthophosphate + L-Glutamate + Carbamoyl phosphate (R00575, EC 6.3.5.5). Catalysed by carbamoyl-phosphate synthase large subunit: carB (cce_2038); carbamoyl-phosphate synthase small subunit: carA (cce_0902).
2) Carbamoyl phosphate => N-Carbamoyl-L-aspartate. Carbamoyl phosphate + L-Aspartate <=> Orthophosphate + N-Carbamoyl-L-aspartate (R01397, EC 2.1.3.2). Catalysed by aspartate carbamoyltransferase catalytic subunit: pyrB (cce_4693).
3) N-Carbamoyl-L-aspartate <=> (S)-Dihydroorotate. (S)-Dihydroorotate + H2O <=> N-Carbamoyl-L-aspartate (R01993, EC 3.5.2.3). Catalysed by dihydroorotase: pyrC1 (cce_2627), pyrC2 (cce_3620).
4) (S)-Dihydroorotate <=> Orotate. (S)-Dihydroorotate + Fumarate <=> Orotate + Succinate (R01867, EC 1.3.98.1). Catalysed by dihydroorotate dehydrogenase (fumarate): cce_3252. Alternatively: (S)-Dihydroorotate + Quinone <=> Orotate + Hydroquinone (R01868, EC 1.3.5.2). Catalysed by dihydroorotate dehydrogenase: pyrD (cce_1125).
5) Orotate + 5-Phospho-alpha-D-ribose 1-diphosphate <=> Orotidine 5'-phosphate. Orotidine 5'-phosphate + Diphosphate <=> Orotate + 5-Phospho-alpha-D-ribose 1-diphosphate (R01870, EC 2.4.2.10). Catalysed by orotate phosphoribosyltransferase: pyrE (cce_1514); uridine monophosphate synthetase: pyrFE (cce_0502).
6) Orotidine 5'-phosphate => UMP. Orotidine 5'-phosphate <=> UMP + CO2 (R00965, EC 4.1.1.23). Catalysed by orotidine-5'-phosphate decarboxylase: pyrF (cce_1527); uridine monophosphate synthetase: pyrFE.

Further reactions:
Uracil => UMP. UMP + Diphosphate <=> Uracil + 5-Phospho-alpha-D-ribose 1-diphosphate (R00966, EC 2.4.2.9). Catalysed by uracil phosphoribosyltransferase: upp (cce_2630); pyrimidine operon attenuation protein / uracil phosphoribosyltransferase: pyrR (cce_4253).
UMP => Uridine. UMP + H2O <=> Uridine + Orthophosphate (R00963, EC 3.1.3.5). Catalysed by 5'/3'-nucleotidase: surE1 (cce_1570), surE2 (cce_2598); 5'-nucleotidase / UDP-sugar diphosphatase: cce_4621.
dUMP => dUDP. ATP + dUMP <=> ADP + dUDP (R02098, EC 2.7.4.9). Catalysed by dTMP kinase: tmk.
dUMP => Deoxyuridine. dUMP + H2O <=> Deoxyuridine + Orthophosphate (R02102, EC 3.1.3.5). Catalysed by 5'/3'-nucleotidase: surE1, surE2; 5'-nucleotidase / UDP-sugar diphosphatase: cce_4621.
dTMP => Thymidine. dTMP + H2O <=> Thymidine + Orthophosphate (R01569, EC 3.1.3.5). Catalysed by 5'/3'-nucleotidase: surE1, surE2; 5'-nucleotidase / UDP-sugar diphosphatase: cce_4621.
dTTP => dTMP. dTTP + H2O <=> dTMP + Diphosphate (R11323, EC 3.6.1.-). Catalysed by nucleoside triphosphate pyrophosphatase: cce_0803.
UTP => UMP. UTP + H2O <=> UMP + Diphosphate (R00662, EC 3.6.1.-). Catalysed by nucleoside triphosphate pyrophosphatase: cce_0803.
CTP => CMP. CTP + H2O <=> CMP + Diphosphate (R00515, EC 3.6.1.-). Catalysed by nucleoside triphosphate pyrophosphatase: cce_0803.
Cytosine => Uracil. Cytosine + H2O <=> Uracil + Ammonia (R00974, EC 3.5.4.1). Catalysed by cytosine/creatinine deaminase: codA (cce_3593); cytosine/creatinine deaminase: cce_3952.
CMP => Cytidine. CMP + H2O <=> Cytidine + Orthophosphate (R00511, EC 3.1.3.5). Catalysed by 5'/3'-nucleotidase: surE1, surE2; 5'-nucleotidase / UDP-sugar diphosphatase: cce_4621.
CMP <=> CDP. ATP + CMP <=> ADP + CDP (R00512, EC 2.7.4.25). Catalysed by pantoate ligase / CMP/dCMP kinase: panC (cce_3686).
dCMP => dUMP. dCMP + H2O <=> dUMP + Ammonia (R01663, EC 3.5.4.12). Catalysed by dCMP deaminase: cce_0387.
dCMP => Deoxycytidine. dCMP + H2O <=> Deoxycytidine + Orthophosphate (R01664, EC 3.1.3.5). Catalysed by 5'/3'-nucleotidase: surE1, surE2; 5'-nucleotidase / UDP-sugar diphosphatase: cce_4621.
dCMP <=> dCDP. ATP + dCMP <=> ADP + dCDP (R01665, EC 2.7.4.25). Catalysed by pantoate ligase / CMP/dCMP kinase: panC.
2'-Deoxy-5-hydroxymethylcytidine-5'-diphosphate => 2'-Deoxy-5-hydroxymethylcytidine-5'-triphosphate. 2'-Deoxy-5-hydroxymethylcytidine-5'-diphosphate + ATP <=> 2'-Deoxy-5-hydroxymethylcytidine-5'-triphosphate + ADP (R00139, EC 2.7.4.6). Catalysed by nucleoside-diphosphate kinase: ndk.
5-Methylcytosine => Thymine. 5-Methylcytosine + H2O <=> Thymine + Ammonia (R01411, EC 3.5.4.1). Catalysed by cytosine/creatinine deaminase: codA; cytosine/creatinine deaminase: cce_3952.
3'-UMP => Uridine. 3'-UMP + H2O <=> Uridine + Orthophosphate (R01877, EC 3.1.3.6). Catalysed by 5'/3'-nucleotidase: surE1, surE2.
3'-CMP => Cytidine. 3'-CMP + H2O <=> Cytidine + Orthophosphate (R02370, EC 3.1.3.6). Catalysed by 5'/3'-nucleotidase: surE1, surE2.

Modules complete in this genome:
Pyrimidine ribonucleotide biosynthesis, UMP => UDP/UTP,CDP/CTP (M00052)
Deoxyribonucleotide biosynthesis, ADP/GDP/CDP/UDP => dATP/dGTP/dCTP/dUTP (M00053)
Pyrimidine deoxyribonucleotide biosynthesis, UDP => dTTP (M00938)
